A KEGG organism pathway
Organism: Hymenobacter cellulosivorans (Prokaryotes > Bacteria > Bacteroidota > Hymenobacter)
The steps and any description are KEGG's general ones. This genome's genes are matched to them by orthology.
Only part of this genome's gene assignments is listed here.

[Genes]
  MUN80_08695: hypothetical protein [K01201; EC 3.2.1.45]
  MUN80_08705: glucosylceramidase [K01201; EC 3.2.1.45]
  MUN80_08715: glucosylceramidase [K01201; EC 3.2.1.45]
  MUN80_19000: family 20 glycosylhydrolase [K12373; EC 3.2.1.52]
  MUN80_24020: beta-N-acetylhexosaminidase [K12373; EC 3.2.1.52]
  gldJ (MUN80_04625): gliding motility lipoprotein GldJ [K13444; EC 1.8.3.7]
  MUN80_06740: SUMF1/EgtB/PvdO family nonheme iron enzyme [K13444; EC 1.8.3.7]

This pathway is Lysosome - Hymenobacter cellulosivorans.
KEGG pathway hcf04142
Class: Cellular Processes > Transport and catabolism
